# RNA biosynthesis > rRNA biogenesis > APUM23 factor

Organism: Arabidopsis thaliana
Source: MapMan bin assignment (Mercator4 X4, Ensembl Plants 39)

Genes assigned to this bin (1):
- PUM23 (pumilio 23)

Identifier: 15.6.2
Parent bin: RNA biosynthesis > rRNA biogenesis
